Purine nucleoside salvage in Desulfobaculum bizertense DSM 18034

Class: Purine metabolism. Proteins placed by automatic annotation (unreviewed entries).

Other members. Genes: SAMN02745702_01885 (A0A1T4W8K3)
